A KEGG organism pathway
Organism: Bacillus siamensis (Prokaryotes > Bacteria > Bacilli > Bacillus)
The steps and any description are KEGG's general ones. This genome's genes are matched to them by orthology.

## Reactions
* 1-Hydroxymethylnaphthalene => 1-Naphthaldehyde. 1-Hydroxymethylnaphthalene + NAD+ <=> 1-Naphthaldehyde + NADH + H+ (R06917, EC 1.1.1.1). Catalysed by S-(hydroxymethyl)glutathione dehydrogenase / alcohol dehydrogenase: CWD84_19115, CWD84_20225; alcohol dehydrogenase, propanol-preferring: CWD84_12210.
* (2-Naphthyl)methanol => 2-Naphthaldehyde. (2-Naphthyl)methanol + NAD+ <=> 2-Naphthaldehyde + NADH + H+ (R06927, EC 1.1.1.1). Catalysed by S-(hydroxymethyl)glutathione dehydrogenase / alcohol dehydrogenase: CWD84_19115, CWD84_20225; alcohol dehydrogenase, propanol-preferring: CWD84_12210.

## Compounds on the reference map, across all species
Catechol; Succinyl-CoA; 2,5-Dihydroxybenzoate; Salicylate; Naphthalene; (2-Naphthyl)methanol; 2,3-Dihydroxytoluene; Naphthalene-1,2-diol; 1-Hydroxy-2-naphthoate; cis-1,2-Dihydronaphthalene-1,2-diol; Salicylaldehyde; trans-o-Hydroxybenzylidenepyruvate; 2-Hydroxychromene-2-carboxylate; 4-Methylcatechol; 1-Methylnaphthalene; cis-1,2-Dihydroxy-1,2-dihydro-8-methylnaphthalene; 1,2-Dihydroxy-8-methylnaphthalene; 2-Hydroxy-8-methylchromene-2-carboxylate; 2-Hydroxy-3-methylbenzalpyruvate; 3-Methylsalicylaldehyde; 3-Methylsalicylate; 1-Hydroxymethylnaphthalene; 1-Naphthaldehyde; 1-Naphthoic acid; cis-1,2-Dihydroxy-1,2-dihydro-8-carboxynaphthalene; 1,2-Dihydroxy-8-carboxynaphthalene; 2-Carboxy-2-hydroxy-8-carboxychromene; 2-Hydroxy-3-carboxybenzalpyruvate; 3-Formylsalicylic acid; 2-Hydroxyisophthalic acid; 2-Methylnaphthalene; 2-Naphthaldehyde; 4-Formylsalicylic acid; 2-Naphthoic acid; cis-1,2-Dihydroxy-1,2-dihydro-7-methylnaphthalene; 4-Methylsalicylate; cis-1,2-Dihydroxy-1,2-dihydro-7-hydroxymethylnaphthalene; 1,2-Dihydroxy-7-hydroxymethylnaphthalene; 2-Hydroxy-7-hydroxymethylchromene-2-carboxylate; 2-Hydroxy-4-hydroxymethylbenzalpyruvate; 4-Hydroxymethylsalicylaldehyde; 4-Hydroxymethylsalicylate; 4-Hydroxymethylcatechol; 5,6,7,8-Tetrahydro-2-naphthoic acid; cis-2-Carboxycyclohexyl-acetic acid; Decahydro-2-naphthoic acid; Tetralin; 2-Naphtylmethylsuccinic acid; Naphthyl-2-methyl-succinyl-CoA; Naphthyl-2-methylene-succinyl-CoA; Naphthyl-2-hydroxymethyl-succinyl CoA; Naphthyl-2-oxomethyl-succinyl-CoA; 2-Naphthoyl-CoA; 1,6-Naphthalenedisulfonic acid; 2,6-Naphthalenedisulfonic acid; 1,2-Dihydroxynaphthalene-6-sulfonate; (Z)-4-(2-Hydroxy-5-sulfonatophenyl)-2-oxo-3-butenoate; 5-Sulfosalicylate; 1-Naphthalenesulfonic acid; 2-Naphthalenesulfonic acid

This pathway is Naphthalene degradation - Bacillus siamensis.
KEGG pathway bsia00626
Class: Metabolism > Xenobiotics biodegradation and metabolism

## Related pathways
* Tyrosine metabolism; Benzoate degradation; Xylene degradation
